Murein Biosynthesis in Desulfovibrio gigas DSM 1382 ATCC 19364
Subsystem of EMBL GEMs Desulfovibrio gigas DSM 1382 ATCC 19364, a genome-scale metabolic model of Desulfovibrio gigas DSM 1382 ATCC 19364. It holds 12 reactions and 9 genes.
The model file names no subsystems; reactions are grouped by the subsystem or pathway that their identifiers have in BiGG, VMH, KEGG or MetaCyc, so a group may be only a fragment of its pathway.

- N-Acetyl-D-mannosamine + H2O + Phosphoenolpyruvate -> N-Acetylneuraminate + Phosphate in the cytosol. N-Acetylneuraminate pyruvate-lyase (EC 2.5.1.56), encoded by WP_021758471.1.
- H2O + Two linked disacharide pentapeptide and tripeptide murein units (uncrosslinked, middle of chain) -> D-Alanine + Two linked disacharide tetrapeptide and tripeptide murein units (uncrosslinked, middle of chain) in the periplasm. Murein D,D-carboxypeptidase (murein5p3p) (periplasm) (EC 3.4.16.4), encoded by WP_021761052.1 or WP_027193463.1 or WP_051286622.1.
- 2 Undecaprenyl-diphospho-N-acetylmuramoyl-(N-acetylglucosamine)-L-ala-D-glu-meso-2,6-diaminopimeloyl-D-ala-D-ala [cytosol] -> 2 H+ [cytosol] + 2 Undecaprenyl diphosphate [cytosol] + Two linked disacharide pentapeptide murein units (uncrosslinked, middle of chain) [periplasm]. Murein polymerizing transglycosylase, encoded by WP_021759486.1 or WP_021761629.1 or WP_051286409.1 or (WP_021761629.1 and WP_051286351.1).
- Two linked disacharide pentapeptide murein units (uncrosslinked, middle of chain) -> D-Alanine + Two disacharide linked murein units, pentapeptide crosslinked tetrapeptide (A2pm->D-ala) (middle of chain) in the periplasm. Murein crosslinking transpeptidase 1A:(A2pm->D-ala) (periplasm), encoded by WP_021759231.1.
- H2O + Two disacharide linked murein units, pentapeptide crosslinked tetrapeptide (A2pm->D-ala) (middle of chain) -> D-Alanine + Two disacharide linked murein units, tetrapeptide corsslinked tetrapeptide (A2pm->D-ala) (middle of chain) in the periplasm. Murein D,D-carboxypeptidase (murein5px4p) (periplasm) (EC 3.4.16.4), encoded by WP_021761052.1 or WP_027193463.1 or WP_051286622.1.
- Two linked disacharide pentapeptide murein units (uncrosslinked, middle of chain) -> D-Alanyl-D-alanine + Two disacharide linked murein units, pentapeptide corsslinked tripeptide (A2pm->A2pm) (middle of chain) in the periplasm. Murein crosslinking transpeptidase 1B:(A2pm->A2pm) (periplasm), encoded by WP_021759231.1.
- H2O + Two disacharide linked murein units, pentapeptide corsslinked tripeptide (A2pm->A2pm) (middle of chain) -> D-Alanyl-D-alanine + Two disacharide linked murein units, tripeptide crosslinked tripeptide (A2pm->A2pm) (middle of chain) in the periplasm. Murein L,D-carboxypeptidase (murein5px3p) (periplasm) (EC 3.4.17.13), no gene assigned.
- H2O + Two linked disacharide pentapeptide murein units (uncrosslinked, middle of chain) -> D-Alanine + Two linked disacharide pentapeptide and tetrapeptide murein units (uncrosslinked, middle of chain) in the periplasm. Murein D,D-carboxypeptidase (murein5p5p) (periplasm) (EC 3.4.16.4), encoded by WP_021761052.1 or WP_027193463.1 or WP_051286622.1.
- H2O + Two linked disacharide pentapeptide and tetrapeptide murein units (uncrosslinked, middle of chain) -> D-Alanine + Two linked disacharide tetrapeptide murein units (uncrosslinked, middle of chain) in the periplasm. Murein D,D-carboxypeptidase (murein5p4p) (periplasm) (EC 3.4.16.4), encoded by WP_021761052.1 or WP_027193463.1 or WP_051286622.1.
- Undecaprenyl-diphospho-N-acetylmuramoyl-(N-acetylglucosamine)-L-ala-D-glu-meso-2,6-diaminopimeloyl-D-ala-D-ala [cytosol] + Two linked disacharide pentapeptide murein units (uncrosslinked, middle of chain) [periplasm] -> H+ [cytosol] + Undecaprenyl diphosphate [cytosol] + Three linked disacharide pentapeptide murein units (uncrosslinked, middle of chain) [periplasm]. Murein polymerizing transglycosylase 2 (three linked units), encoded by WP_021761629.1 or (WP_021761629.1 and WP_051286351.1).
- Three linked disacharide pentapeptide murein units (uncrosslinked, middle of chain) -> 2 D-Alanine + Three disacharide linked murein units (pentapeptide crosslinked tetrapeptide (A2pm->D-ala) tetrapeptide corsslinked tetrapeptide (A2pm->D-ala)) (middle of chain) in the periplasm. Murein crosslinking transpeptidase 1A:(A2pm->D-ala) (periplasm), encoded by WP_021759231.1.
- H2O + Three disacharide linked murein units (pentapeptide crosslinked tetrapeptide (A2pm->D-ala) tetrapeptide corsslinked tetrapeptide (A2pm->D-ala)) (middle of chain) -> D-Alanine + Three disacharide linked murein units (tetrapeptide crosslinked tetrapeptide (A2pm->D-ala) & tetrapeptide corsslinked tetrapeptide (A2pm->D-ala)) (middle of chain) in the periplasm. Murein D,D-carboxypeptidase (murein5px4px4p) (periplasm) (EC 3.4.16.4), encoded by WP_021761052.1 or WP_027193463.1 or WP_051286622.1.

Genes: WP_021758471.1, WP_021759231.1, WP_021761052.1, WP_027193463.1, WP_051286622.1, WP_021759486.1, WP_021761629.1, WP_051286409.1, WP_051286351.1